TRNA-queuosine biosynthesis in Anaerococcus lactolyticus ATCC 51172

Class: tRNA modification. Proteins placed by automatic annotation (unreviewed entries).

Member: tRNA-guanosine(34) preQ1 transglycosylase (EC 2.4.2.29). Genes: tgt (HMPREF0072_0348, C2BDC8)
  7-aminomethyl-7-carbaguanine + guanosine(34) in tRNA = 7-aminomethyl-7-carbaguanosine(34) in tRNA + guanine [RHEA:24104]
Member: S-adenosylmethionine:tRNA ribosyltransferase-isomerase (EC 2.4.99.17). Genes: queA (HMPREF0072_0347, C2BDC7)
  7-aminomethyl-7-carbaguanosine(34) in tRNA + S-adenosyl-L-methionine = epoxyqueuosine(34) in tRNA + adenine + L-methionine + 2 H(+) [RHEA:32155]
Member: epoxyqueuosine reductase (EC 1.17.99.6). Genes: queH (HMPREF0072_0733, C2BEG3)
  epoxyqueuosine(34) in tRNA + AH2 = queuosine(34) in tRNA + A + H2O [RHEA:32159]
